Organism: Polynucleobacter meluiroseus. Proteins placed by automatic annotation (unreviewed entries).

Sub-pathway: D-glyceraldehyde 3-phosphate and glycerone phosphate from D-glucose
Step 2 of 4: glucose-6-phosphate isomerase (EC 5.3.1.9). Genes: pgi (SAMN06295945_1768, A0A240E298)
  alpha-D-glucose 6-phosphate = beta-D-fructose 6-phosphate [RHEA:11816]
Step 4 of 4: fructose-bisphosphate aldolase (EC 4.1.2.13). Genes: SAMN06295945_0249 (A0A240DZ85)
  beta-D-fructose 1,6-bisphosphate = D-glyceraldehyde 3-phosphate + dihydroxyacetone phosphate [RHEA:14729]

Sub-pathway: D-glyceraldehyde 3-phosphate from glycerone phosphate
Step 1 of 1: triose-phosphate isomerase (EC 5.3.1.1). Genes: tpiA (SAMN06295945_0767, A0A240DZP1)
  D-glyceraldehyde 3-phosphate = dihydroxyacetone phosphate [RHEA:18585]

Sub-pathway: pyruvate from D-glyceraldehyde 3-phosphate
Step 2 of 5: phosphoglycerate kinase (EC 2.7.2.3). Genes: pgk (SAMN06295945_0248, A0A240DXK4)
  (2R)-3-phosphoglycerate + ATP = (2R)-3-phospho-glyceroyl phosphate + ADP [RHEA:14801]
Step 3 of 5: phosphoglycerate mutase (2,3-diphosphoglycerate-dependent) (EC 5.4.2.11); phosphoglycerate mutase (2,3-diphosphoglycerate-independent) (EC 5.4.2.12). Genes: gpmA (SAMN06295945_0120, A0A240DYQ6)
  (2R)-2-phosphoglycerate = (2R)-3-phosphoglycerate [RHEA:15901]
Step 4 of 5: phosphopyruvate hydratase (EC 4.2.1.11). Genes: eno (SAMN06295945_0924, A0A240DZF5)
  (2R)-2-phosphoglycerate = phosphoenolpyruvate + H2O [RHEA:10164]

Pathway: glycolysis (carbohydrate degradation) in Polynucleobacter meluiroseus.
